Fatty acid metabolism in Galemys pyrenaicus

Class: Lipid metabolism. Proteins placed by automatic annotation (unreviewed entries).

Member: palmitoyl-CoA hydrolase (EC 3.1.2.2). Genes: J0S82_009831 (A0A8J6AGC0)
  hexadecanoyl-CoA + H2O = hexadecanoate + CoA + H(+) [RHEA:16645]
  tetradecanoyl-CoA + H2O = tetradecanoate + CoA + H(+) [RHEA:40119]
  dodecanoyl-CoA + H2O = dodecanoate + CoA + H(+) [RHEA:30135]
  butanoyl-CoA + H2O = butanoate + CoA + H(+) [RHEA:40111]
Member: unspecific monooxygenase (EC 1.14.14.1). Genes: J0S82_009729 (A0A8J6DQV0)
  an organic molecule + reduced [NADPH--hemoprotein reductase] + O2 = an alcohol + oxidized [NADPH--hemoprotein reductase] + H2O + H(+) [RHEA:17149]
  (5Z,8Z,11Z,14Z,17Z)-eicosapentaenoate + reduced [NADPH--hemoprotein reductase] + O2 = 19-hydroxy-(5Z,8Z,11Z,14Z,17Z)-eicosapentaenoate + oxidized [NADPH--hemoprotein reductase] + H2O + H(+) [RHEA:39787]
  (5Z,8Z,11Z)-eicosatrienoate + reduced [NADPH--hemoprotein reductase] + O2 = 19-hydroxy-(5Z,8Z,11Z)-eicosatrienoate + oxidized [NADPH--hemoprotein reductase] + H2O + H(+) [RHEA:50076]
  dodecanoate + reduced [NADPH--hemoprotein reductase] + O2 = 11-hydroxydodecanoate + oxidized [NADPH--hemoprotein reductase] + H2O + H(+) [RHEA:39751]
  (4Z,7Z,10Z,13Z,16Z,19Z)-docosahexaenoate + reduced [NADPH--hemoprotein reductase] + O2 = 21-hydroxy-(4Z,7Z,10Z,13Z,16Z,19Z)-docosahexaenoate + oxidized [NADPH--hemoprotein reductase] + H2O + H(+) [RHEA:50088]
  tetradecanoate + reduced [NADPH--hemoprotein reductase] + O2 = 13-hydroxytetradecanoate + oxidized [NADPH--hemoprotein reductase] + H2O + H(+) [RHEA:50096]
Member. Genes: J0S82_006461 (A0A8J6BRQ8)
  butanoyl-CoA + H2O = butanoate + CoA + H(+) [RHEA:40111]
Other members. Genes: J0S82_013607 (A0A8J6AJW1)
